IMP biosynthesis via salvage pathway in Flavobacterium noncentrifugens

Class: Purine metabolism. Proteins placed by automatic annotation (unreviewed entries).

Sub-pathway: IMP from hypoxanthine
Step 1 of 1: hypoxanthine phosphoribosyltransferase (EC 2.4.2.8). Genes: SAMN04487935_1125 (A0A1G8V0K3)
  GMP + diphosphate = guanine + 5-phospho-alpha-D-ribose 1-diphosphate [RHEA:25424]
  IMP + diphosphate = hypoxanthine + 5-phospho-alpha-D-ribose 1-diphosphate [RHEA:17973]
